L-methionine biosynthesis via de novo pathway in Streptomyces liangshanensis

Class: Amino-acid biosynthesis. Proteins placed by automatic annotation (unreviewed entries).

Sub-pathway: L-homoserine from L-aspartate
Step 1 of 3: aspartate kinase (EC 2.7.2.4). Genes: HA039_15370 (A0A6G9H066)
  L-aspartate + ATP = 4-phospho-L-aspartate + ADP [RHEA:23776]
Step 2 of 3: aspartate-semialdehyde dehydrogenase (EC 1.2.1.11). Genes: asd (HA039_23255, A0A6G9H2S5)
  L-aspartate 4-semialdehyde + phosphate + NADP(+) = 4-phospho-L-aspartate + NADPH + H(+) [RHEA:24284]
Step 3 of 3: homoserine dehydrogenase (EC 1.1.1.3). Genes: HA039_10490 (A0A6G9H938)
  L-homoserine + NAD(+) = L-aspartate 4-semialdehyde + NADH + H(+) [RHEA:15757]
  L-homoserine + NADP(+) = L-aspartate 4-semialdehyde + NADPH + H(+) [RHEA:15761]

Sub-pathway: L-methionine from L-homocysteine (MetE route)
Step 1 of 1: 5-methyltetrahydropteroyltriglutamate--homocysteine S-methyltransferase (EC 2.1.1.14). Genes: metE (HA039_01320, A0A6G9GT47)
  5-methyltetrahydropteroyltri-L-glutamate + L-homocysteine = tetrahydropteroyltri-L-glutamate + L-methionine [RHEA:21196]

Sub-pathway: L-methionine from L-homocysteine (MetH route)
Step 1 of 1: methionine synthase (EC 2.1.1.13). Genes: metH (HA039_27860, A0A6G9H581)
  (6S)-5-methyl-5,6,7,8-tetrahydrofolate + L-homocysteine = (6S)-5,6,7,8-tetrahydrofolate + L-methionine [RHEA:11172]

Sub-pathway: O-acetyl-L-homoserine from L-homoserine
Step 1 of 1: homoserine O-acetyltransferase (EC 2.3.1.31). Genes: metXA (HA039_02445, A0A6G9GSX7)
  L-homoserine + acetyl-CoA = O-acetyl-L-homoserine + CoA [RHEA:13701]
